A KEGG organism pathway
Organism: Vibrio cholerae O1 O395 (Prokaryotes > Bacteria > other Gammaproteobacteria > Vibrio)
The steps and any description are KEGG's general ones. This genome's genes are matched to them by orthology.

Reaction sequence 1
(1) Acetyl-[acyl-carrier protein] + Malonyl-[acyl-carrier protein] => Acetoacetyl-[acp]. Acetyl-[acyl-carrier protein] + Malonyl-[acyl-carrier protein] <=> Acetoacetyl-[acp] + CO2 + Acyl-carrier protein (R04355, EC 2.3.1.179, 2.3.1.41). Catalysed by 3-oxoacyl-[acyl-carrier-protein] synthase I: fabB (VC395_2223); 3-oxoacyl-[acyl-carrier-protein] synthase II: fabF (VC395_2134).
(2) Acetoacetyl-[acp] <=> (3R)-3-Hydroxybutanoyl-[acyl-carrier protein]. (3R)-3-Hydroxybutanoyl-[acyl-carrier protein] + NADP+ <=> Acetoacetyl-[acp] + NADPH + H+ (R04533, EC 1.1.1.100). Catalysed by 3-oxoacyl-[acyl-carrier protein] reductase: fabG (VC395_2136).
(3) (3R)-3-Hydroxybutanoyl-[acyl-carrier protein] <=> But-2-enoyl-[acyl-carrier protein]. (3R)-3-Hydroxybutanoyl-[acyl-carrier protein] <=> But-2-enoyl-[acyl-carrier protein] + H2O (R04428, EC 4.2.1.59). Catalysed by 3-hydroxyacyl-[acyl-carrier protein] dehydratase / trans-2-decenoyl-[acyl-carrier protein] isomerase: fabA (VC395_1603); 3-hydroxyacyl-[acyl-carrier-protein] dehydratase: fabZ (VC395_2365).
(4) But-2-enoyl-[acyl-carrier protein] <=> Butyryl-[acp]. Butyryl-[acp] + NAD+ <=> But-2-enoyl-[acyl-carrier protein] + NADH + H+ (R04429, EC 1.3.1.9). Catalysed by enoyl-[acyl-carrier protein] reductase / trans-2-enoyl-CoA reductase (NAD+): VC395_1854, VC395_A0531.
(5) Butyryl-[acp] + Malonyl-[acyl-carrier protein] => 3-Oxohexanoyl-[acp]. Butyryl-[acp] + Malonyl-[acyl-carrier protein] <=> 3-Oxohexanoyl-[acp] + CO2 + Acyl-carrier protein (R04952, EC 2.3.1.179, 2.3.1.41). Catalysed by 3-oxoacyl-[acyl-carrier-protein] synthase I: fabB; 3-oxoacyl-[acyl-carrier-protein] synthase II: fabF.
(6) 3-Oxohexanoyl-[acp] <=> (3R)-3-Hydroxyhexanoyl-[acyl-carrier protein]. (3R)-3-Hydroxyhexanoyl-[acyl-carrier protein] + NADP+ <=> 3-Oxohexanoyl-[acp] + NADPH + H+ (R04953, EC 1.1.1.100). Catalysed by 3-oxoacyl-[acyl-carrier protein] reductase: fabG.
(7) (3R)-3-Hydroxyhexanoyl-[acyl-carrier protein] <=> trans-Hex-2-enoyl-[acp]. (3R)-3-Hydroxyhexanoyl-[acyl-carrier protein] <=> trans-Hex-2-enoyl-[acp] + H2O (R04954, EC 4.2.1.59). Catalysed by 3-hydroxyacyl-[acyl-carrier protein] dehydratase / trans-2-decenoyl-[acyl-carrier protein] isomerase: fabA; 3-hydroxyacyl-[acyl-carrier-protein] dehydratase: fabZ.
(8) trans-Hex-2-enoyl-[acp] <=> Hexanoyl-[acp]. Hexanoyl-[acp] + NAD+ <=> trans-Hex-2-enoyl-[acp] + NADH + H+ (R04955, EC 1.3.1.9). Catalysed by enoyl-[acyl-carrier protein] reductase / trans-2-enoyl-CoA reductase (NAD+): VC395_1854, VC395_A0531.
(9) Hexanoyl-[acp] + Malonyl-[acyl-carrier protein] => 3-Oxooctanoyl-[acp]. Hexanoyl-[acp] + Malonyl-[acyl-carrier protein] <=> 3-Oxooctanoyl-[acp] + CO2 + Acyl-carrier protein (R04957, EC 2.3.1.179, 2.3.1.41). Catalysed by 3-oxoacyl-[acyl-carrier-protein] synthase I: fabB; 3-oxoacyl-[acyl-carrier-protein] synthase II: fabF.
(10) 3-Oxooctanoyl-[acp] <=> (3R)-3-Hydroxyoctanoyl-[acyl-carrier protein]. (3R)-3-Hydroxyoctanoyl-[acyl-carrier protein] + NADP+ <=> 3-Oxooctanoyl-[acp] + NADPH + H+ (R04536, EC 1.1.1.100). Catalysed by 3-oxoacyl-[acyl-carrier protein] reductase: fabG.
(11) (3R)-3-Hydroxyoctanoyl-[acyl-carrier protein] <=> trans-Oct-2-enoyl-[acp]. (3R)-3-Hydroxyoctanoyl-[acyl-carrier protein] <=> trans-Oct-2-enoyl-[acp] + H2O (R04537, EC 4.2.1.59). Catalysed by 3-hydroxyacyl-[acyl-carrier protein] dehydratase / trans-2-decenoyl-[acyl-carrier protein] isomerase: fabA; 3-hydroxyacyl-[acyl-carrier-protein] dehydratase: fabZ.
(12) trans-Oct-2-enoyl-[acp] <=> Octanoyl-[acp]. Octanoyl-[acp] + NAD+ <=> trans-Oct-2-enoyl-[acp] + NADH + H+ (R04958, EC 1.3.1.9). Catalysed by enoyl-[acyl-carrier protein] reductase / trans-2-enoyl-CoA reductase (NAD+): VC395_1854, VC395_A0531.
(13) Octanoyl-[acp] + Malonyl-[acyl-carrier protein] => 3-Oxodecanoyl-[acp]. Octanoyl-[acp] + Malonyl-[acyl-carrier protein] <=> 3-Oxodecanoyl-[acp] + CO2 + Acyl-carrier protein (R04960, EC 2.3.1.179, 2.3.1.41). Catalysed by 3-oxoacyl-[acyl-carrier-protein] synthase I: fabB; 3-oxoacyl-[acyl-carrier-protein] synthase II: fabF.
(14) 3-Oxodecanoyl-[acp] <=> (3R)-3-Hydroxydecanoyl-[acyl-carrier protein]. (3R)-3-Hydroxydecanoyl-[acyl-carrier protein] + NADP+ <=> 3-Oxodecanoyl-[acp] + NADPH (R04534, EC 1.1.1.100). Catalysed by 3-oxoacyl-[acyl-carrier protein] reductase: fabG.
(15) (3R)-3-Hydroxydecanoyl-[acyl-carrier protein] <=> trans-Dec-2-enoyl-[acp]. (3R)-3-Hydroxydecanoyl-[acyl-carrier protein] <=> trans-Dec-2-enoyl-[acp] + H2O (R04535, EC 4.2.1.59). Catalysed by 3-hydroxyacyl-[acyl-carrier protein] dehydratase / trans-2-decenoyl-[acyl-carrier protein] isomerase: fabA; 3-hydroxyacyl-[acyl-carrier-protein] dehydratase: fabZ.
(16) trans-Dec-2-enoyl-[acp] <=> Decanoyl-[acp]. Decanoyl-[acp] + NAD+ <=> trans-Dec-2-enoyl-[acp] + NADH + H+ (R04961, EC 1.3.1.9). Catalysed by enoyl-[acyl-carrier protein] reductase / trans-2-enoyl-CoA reductase (NAD+): VC395_1854, VC395_A0531.
(17) Decanoyl-[acp] + Malonyl-[acyl-carrier protein] => 3-Oxododecanoyl-[acp]. Decanoyl-[acp] + Malonyl-[acyl-carrier protein] <=> 3-Oxododecanoyl-[acp] + CO2 + Acyl-carrier protein (R04963, EC 2.3.1.179, 2.3.1.41). Catalysed by 3-oxoacyl-[acyl-carrier-protein] synthase I: fabB; 3-oxoacyl-[acyl-carrier-protein] synthase II: fabF.
(18) 3-Oxododecanoyl-[acp] <=> (3R)-3-Hydroxydodecanoyl-[acyl-carrier protein]. (3R)-3-Hydroxydodecanoyl-[acyl-carrier protein] + NADP+ <=> 3-Oxododecanoyl-[acp] + NADPH + H+ (R04964, EC 1.1.1.100). Catalysed by 3-oxoacyl-[acyl-carrier protein] reductase: fabG.
(19) (3R)-3-Hydroxydodecanoyl-[acyl-carrier protein] <=> trans-Dodec-2-enoyl-[acp]. (3R)-3-Hydroxydodecanoyl-[acyl-carrier protein] <=> trans-Dodec-2-enoyl-[acp] + H2O (R04965, EC 4.2.1.59). Catalysed by 3-hydroxyacyl-[acyl-carrier protein] dehydratase / trans-2-decenoyl-[acyl-carrier protein] isomerase: fabA; 3-hydroxyacyl-[acyl-carrier-protein] dehydratase: fabZ.
(20) trans-Dodec-2-enoyl-[acp] <=> Dodecanoyl-[acyl-carrier protein]. Dodecanoyl-[acyl-carrier protein] + NAD+ <=> trans-Dodec-2-enoyl-[acp] + NADH + H+ (R04724, EC 1.3.1.9). Catalysed by enoyl-[acyl-carrier protein] reductase / trans-2-enoyl-CoA reductase (NAD+): VC395_1854, VC395_A0531.
(21) Dodecanoyl-[acyl-carrier protein] + Malonyl-[acyl-carrier protein] => 3-Oxotetradecanoyl-[acp]. Dodecanoyl-[acyl-carrier protein] + Malonyl-[acyl-carrier protein] <=> 3-Oxotetradecanoyl-[acp] + CO2 + Acyl-carrier protein (R04726, EC 2.3.1.179, 2.3.1.41). Catalysed by 3-oxoacyl-[acyl-carrier-protein] synthase I: fabB; 3-oxoacyl-[acyl-carrier-protein] synthase II: fabF.
(22) 3-Oxotetradecanoyl-[acp] <=> (3R)-3-Hydroxytetradecanoyl-[acyl-carrier protein]. (3R)-3-Hydroxytetradecanoyl-[acyl-carrier protein] + NADP+ <=> 3-Oxotetradecanoyl-[acp] + NADPH + H+ (R04566, EC 1.1.1.100). Catalysed by 3-oxoacyl-[acyl-carrier protein] reductase: fabG.
(23) (3R)-3-Hydroxytetradecanoyl-[acyl-carrier protein] <=> trans-Tetradec-2-enoyl-[acp]. (3R)-3-Hydroxytetradecanoyl-[acyl-carrier protein] <=> trans-Tetradec-2-enoyl-[acp] + H2O (R04568, EC 4.2.1.59). Catalysed by 3-hydroxyacyl-[acyl-carrier protein] dehydratase / trans-2-decenoyl-[acyl-carrier protein] isomerase: fabA; 3-hydroxyacyl-[acyl-carrier-protein] dehydratase: fabZ.
(24) trans-Tetradec-2-enoyl-[acp] <=> Tetradecanoyl-[acp]. Tetradecanoyl-[acp] + NAD+ <=> trans-Tetradec-2-enoyl-[acp] + NADH + H+ (R04966, EC 1.3.1.9). Catalysed by enoyl-[acyl-carrier protein] reductase / trans-2-enoyl-CoA reductase (NAD+): VC395_1854, VC395_A0531.
(25) Tetradecanoyl-[acp] + Malonyl-[acyl-carrier protein] => 3-Oxohexadecanoyl-[acp]. Tetradecanoyl-[acp] + Malonyl-[acyl-carrier protein] <=> 3-Oxohexadecanoyl-[acp] + CO2 + Acyl-carrier protein (R04968, EC 2.3.1.179, 2.3.1.41). Catalysed by 3-oxoacyl-[acyl-carrier-protein] synthase I: fabB; 3-oxoacyl-[acyl-carrier-protein] synthase II: fabF.
(26) 3-Oxohexadecanoyl-[acp] <=> (3R)-3-Hydroxypalmitoyl-[acyl-carrier protein]. (3R)-3-Hydroxypalmitoyl-[acyl-carrier protein] + NADP+ <=> 3-Oxohexadecanoyl-[acp] + NADPH + H+ (R04543, EC 1.1.1.100). Catalysed by 3-oxoacyl-[acyl-carrier protein] reductase: fabG.
(27) (3R)-3-Hydroxypalmitoyl-[acyl-carrier protein] <=> trans-Hexadec-2-enoyl-[acp]. (3R)-3-Hydroxypalmitoyl-[acyl-carrier protein] <=> trans-Hexadec-2-enoyl-[acp] + H2O (R04544, EC 4.2.1.59). Catalysed by 3-hydroxyacyl-[acyl-carrier protein] dehydratase / trans-2-decenoyl-[acyl-carrier protein] isomerase: fabA; 3-hydroxyacyl-[acyl-carrier-protein] dehydratase: fabZ.
(28) trans-Hexadec-2-enoyl-[acp] <=> Hexadecanoyl-[acp]. Hexadecanoyl-[acp] + NAD+ <=> trans-Hexadec-2-enoyl-[acp] + NADH + H+ (R04969, EC 1.3.1.9). Catalysed by enoyl-[acyl-carrier protein] reductase / trans-2-enoyl-CoA reductase (NAD+): VC395_1854, VC395_A0531.

Reaction sequence 2 (genes listed for only part of it)
(1) Acetyl-CoA <=> Malonyl-CoA. ATP + Acetyl-CoA + HCO3- <=> ADP + Orthophosphate + Malonyl-CoA (R00742, EC 6.4.1.2). Catalysed by acetyl-CoA carboxylase, biotin carboxylase subunit: accC (VC395_0339); acetyl-CoA carboxylase carboxyl transferase subunit alpha: accA (VC395_2360); acetyl-CoA carboxylase carboxyl transferase subunit beta: accD (VC395_1015); acetyl-CoA carboxylase biotin carboxyl carrier protein: accB (VC395_0340).
(2) Malonyl-CoA => Malonyl-[acyl-carrier protein]. Malonyl-CoA + Acyl-carrier protein <=> CoA + Malonyl-[acyl-carrier protein] (R01626, EC 2.3.1.39). Catalysed by [acyl-carrier-protein] S-malonyltransferase: fabD (VC395_2137).
(3) From the substrate of step 1: Acetyl-CoA => Acetyl-[acyl-carrier protein]. Reaction R01624. No gene is listed for this step.
(4) Acetyl-[acyl-carrier protein] + Malonyl-[acyl-carrier protein] => Acetoacetyl-[acp]. Reaction R04355 (fabB, fabF), as in step 1 of reaction sequence 1.
- Alternative to steps 3-4: Acetyl-CoA + Malonyl-[acyl-carrier protein] => Acetoacetyl-[acp]. Acetyl-CoA + Malonyl-[acyl-carrier protein] <=> Acetoacetyl-[acp] + CoA + CO2 (R10707, EC 2.3.1.180). Catalysed by 3-oxoacyl-[acyl-carrier-protein] synthase III: fabH-1 (VC395_2138), fabH-2 (VC395_A0563).

Further reactions
- Hexadecanoic acid => Palmitoyl-CoA. ATP + Hexadecanoic acid + CoA <=> AMP + Palmitoyl-CoA + Diphosphate (R01280, EC 6.2.1.3). Catalysed by long-chain-fatty-acid---CoA ligase: fadD (VC395_2100), VC395_2456, VC395_2598.
- Acyl-[acyl-carrier protein] + Malonyl-[acyl-carrier protein] => 3-Oxoacyl-[acyl-carrier protein]. Acyl-[acyl-carrier protein] + Malonyl-[acyl-carrier protein] <=> 3-Oxoacyl-[acyl-carrier protein] + CO2 + Acyl-carrier protein (R02768, EC 2.3.1.179, 2.3.1.41). Catalysed by 3-oxoacyl-[acyl-carrier-protein] synthase I: fabB; 3-oxoacyl-[acyl-carrier-protein] synthase II: fabF.
- 3-Oxoacyl-[acyl-carrier protein] <=> (3R)-3-Hydroxyacyl-[acyl-carrier protein]. (3R)-3-Hydroxyacyl-[acyl-carrier protein] + NADP+ <=> 3-Oxoacyl-[acyl-carrier protein] + NADPH + H+ (R02767, EC 1.1.1.100). Catalysed by 3-oxoacyl-[acyl-carrier protein] reductase: fabG.
- (3R)-3-Hydroxyacyl-[acyl-carrier protein] <=> trans-2,3-Dehydroacyl-[acyl-carrier protein]. (3R)-3-Hydroxyacyl-[acyl-carrier protein] <=> trans-2,3-Dehydroacyl-[acyl-carrier protein] + H2O (R10208, EC 4.2.1.59). Catalysed by 3-hydroxyacyl-[acyl-carrier protein] dehydratase / trans-2-decenoyl-[acyl-carrier protein] isomerase: fabA; 3-hydroxyacyl-[acyl-carrier-protein] dehydratase: fabZ.
- trans-2,3-Dehydroacyl-[acyl-carrier protein] <=> Acyl-[acyl-carrier protein]. Acyl-[acyl-carrier protein] + NAD+ <=> trans-2,3-Dehydroacyl-[acyl-carrier protein] + NADH + H+ (R01403, EC 1.3.1.9). Catalysed by enoyl-[acyl-carrier protein] reductase / trans-2-enoyl-CoA reductase (NAD+): VC395_1854, VC395_A0531.
- Hexadecanoyl-[acp] + Malonyl-[acyl-carrier protein] => 3-Oxostearoyl-[acp]. Hexadecanoyl-[acp] + Malonyl-[acyl-carrier protein] <=> 3-Oxostearoyl-[acp] + Acyl-carrier protein + CO2 (R07762, EC 2.3.1.179, 2.3.1.41). Catalysed by 3-oxoacyl-[acyl-carrier-protein] synthase I: fabB; 3-oxoacyl-[acyl-carrier-protein] synthase II: fabF.
- 3-Oxostearoyl-[acp] <=> (3R)-3-Hydroxyoctadecanoyl-[acyl-carrier protein]. 3-Oxostearoyl-[acp] + NADPH + H+ <=> (3R)-3-Hydroxyoctadecanoyl-[acyl-carrier protein] + NADP+ (R07763, EC 1.1.1.100). Catalysed by 3-oxoacyl-[acyl-carrier protein] reductase: fabG.
- (3R)-3-Hydroxyoctadecanoyl-[acyl-carrier protein] <=> (2E)-Octadecenoyl-[acp]. (3R)-3-Hydroxyoctadecanoyl-[acyl-carrier protein] <=> (2E)-Octadecenoyl-[acp] + H2O (R07764, EC 2.3.1.-, 4.2.1.-). Catalysed by 3-hydroxyacyl-[acyl-carrier-protein] dehydratase: fabZ.
- trans-Dec-2-enoyl-[acp] <=> cis-Dec-3-enoyl-[acp] (R07639, EC 5.3.3.14). Catalysed by 3-hydroxyacyl-[acyl-carrier protein] dehydratase / trans-2-decenoyl-[acyl-carrier protein] isomerase: fabA.
- Long-chain fatty acid => Long-chain acyl-CoA. ATP + Long-chain fatty acid + CoA <=> AMP + Diphosphate + Long-chain acyl-CoA (R00390, EC 6.2.1.3). Catalysed by long-chain-fatty-acid---CoA ligase: fadD, VC395_2456, VC395_2598.

Other genes on the map
- VC395_0280: putative acyl carrier protein [K02078]
- acp (VC395_2135): acyl carrier protein [K02078]

The pathway described above: Fatty acid biosynthesis - Vibrio cholerae O1 O395
KEGG pathway vcr00061
Class: Metabolism > Lipid metabolism

Modules complete in this genome
- beta-Oxidation, acyl-CoA synthesis (M00086)
- Fatty acid biosynthesis, initiation (M00082)
- Fatty acid biosynthesis, elongation (M00083)
